Disease: Charcot-Marie-Tooth disease axonal type 2N
Species: Mus musculus
Database: Rat Genome Database disease ontology annotations
Description: A Charcot-Marie-Tooth disease type 2 that has material basis in heterozygous mutation in the AARS gene on chromosome 16q21.
Identifier: DOID:0110177
Synonyms: autosomal dominant Charcot-Marie-Tooth disease type 2N; axonal Charcot-Marie-Tooth disease, autosomal dominant, type 2N; axonal Charcot-Marie-Tooth neuropathy, type 2N; CMT2N
Parent terms: is a Charcot-Marie-Tooth disease type 2; is a autosomal dominant disease
Evidence codes: ISO sequence orthology

Genes annotated directly (1):
- Aars1 (alanyl-tRNA synthetase 1): ISO from CTD; ISO from OMIM; ISO from ClinVar PMID:20045102
